Pathway: Phosphotransferase system (PTS) - Pseudomonas tohonis
KEGG pathway ptw02060
Organism: Pseudomonas tohonis (Prokaryotes > Bacteria > other Gammaproteobacteria > Pseudomonas)
Derived from the reference map by orthology, which does not show that the pathway is active here.
Class: Environmental Information Processing > Membrane transport

Interactions and regulation (reference wiring, genes placed by orthology):
  Key: -> activation, -| inhibition, => induced expression, =| repressed expression, --- binding, -+- dissociation, ..> indirect effect, -/- lost interaction, ... state change.
  fruI -> TUM18999_26870 [fruA] (phosphorylation)
  fruK is linked to beta-D-Fructose 1,6-bisphosphate (relation type not given)
  ptsP -> ptsH (phosphorylation)
  ptsH -> ptsN (phosphorylation)
  Nitrogen is linked to ptsN (relation type not given)

Genes:
  fruI (TUM18999_26850): PTS fructose transporter subunit FruI [K23993; EC 2.7.3.9, 2.7.1.202]
  TUM18999_26870: PTS fructose transporter subunit IIBC [K02770; EC 2.7.1.202]
  fruK (TUM18999_26860): phosphofructokinase [K00882; EC 2.7.1.56]
  ptsP (TUM18999_04800): phosphoenolpyruvate-protein phosphotransferase PtsP [K08484; EC 2.7.3.9]
  ptsH (TUM18999_12840): phosphocarrier protein HPr [K08485]
  ptsN (TUM18999_12860): nitrogen regulatory protein [K02806; EC 2.7.1.-]
